Menaquinone biosynthesis in Alterirhizorhabdus solaris

Class: Quinol/quinone metabolism. Proteins placed by automatic annotation (unreviewed entries).

Sub-pathway: menaquinol from 1,4-dihydroxy-2-naphthoate
Step 2 of 2: demethylmenaquinone methyltransferase (EC 2.1.1.163); 2-methoxy-6-polyprenyl-1,4-benzoquinol methylase (EC 2.1.1.201). Genes: ubiE (FOY91_19975, A0A558QSH7)
  a 2-demethylmenaquinol + S-adenosyl-L-methionine = a menaquinol + S-adenosyl-L-homocysteine + H(+) [RHEA:42640]
  a 2-methoxy-6-(all-trans-polyprenyl)benzene-1,4-diol + S-adenosyl-L-methionine = a 5-methoxy-2-methyl-3-(all-trans-polyprenyl)benzene-1,4-diol + S-adenosyl-L-homocysteine + H(+) [RHEA:28286]
